Photosynthesis > photophosphorylation > chlororespiration > NADH dehydrogenase-like (NDH) complex > assembly and maintenance > assembly factor (CRR9)
Brachypodium distachyon, MapMan bin assignment (PLAZA 5.0)

Identifier: 1.1.8.1.6.10
Parent bin: Photosynthesis > photophosphorylation > chlororespiration > NADH dehydrogenase-like (NDH) complex > assembly and maintenance

Genes assigned to this bin (1):
- LOC100842097 (pentatricopeptide repeat-containing protein At1g03560, mitochondrial)
